Protein lipoylation via endogenous pathway in Rhizobium skierniewicense

Class: Protein modification. Proteins placed by automatic annotation (unreviewed entries).

Sub-pathway: protein N(6)-(lipoyl)lysine from octanoyl-[acyl-carrier-protein]
Step 1 of 2: lipoyl(octanoyl) transferase (EC 2.3.1.181). Genes: lipB (GGQ73_003939, A0A7W6CAR3)
  octanoyl-[ACP] + L-lysyl-[protein] = N(6)-octanoyl-L-lysyl-[protein] + holo-[ACP] + H(+) [RHEA:17665]
Step 2 of 2: lipoyl synthase (EC 2.8.1.8). Genes: lipA (GGQ73_002882, A0A7W6CAM2)
  [[Fe-S] cluster scaffold protein carrying a second [4Fe-4S](2+) cluster] + N(6)-octanoyl-L-lysyl-[protein] + 2 oxidized [2Fe-2S]-[ferredoxin] + 2 S-adenosyl-L-methionine + 4 H(+) = [[Fe-S] cluster scaffold protein] + N(6)-[(R)-dihydrolipoyl]-L-lysyl-[protein] + 4 Fe(3+) + 2 hydrogen sulfide + 2 5'-deoxyadenosine + 2 L-methionine + 2 reduced [2Fe-2S]-[ferredoxin] [RHEA:16585]
